Cysteine and methionine metabolism - Rhodovulum sulfidophilum
KEGG pathway rsu00270
Organism: Rhodovulum sulfidophilum (Prokaryotes > Bacteria > Alphaproteobacteria > Rhodovulum)
Derived from the reference map by orthology, which does not show that the pathway is active here.
Class: Metabolism > Amino acid metabolism

Cysteine biosynthesis, serine => cysteine (module M00021, complete in this genome)
Step 1: L-Serine <=> O-Acetyl-L-serine. L-Serine + Acetyl-CoA <=> O-Acetyl-L-serine + CoA (R00586, EC 2.3.1.30). Catalysed by serine O-acetyltransferase: NHU_00621, NHU_02746.
Step 2: O-Acetyl-L-serine + Hydrogen sulfide => L-Cysteine. O-Acetyl-L-serine + Hydrogen sulfide <=> L-Cysteine + Acetate (R00897, EC 2.5.1.47). Catalysed by cysteine synthase: NHU_02555, cysK (NHU_02807).

Methionine biosynthesis, aspartate => homoserine => methionine (module M00017, partly present)
Step 1: L-Aspartate => 4-Phospho-L-aspartate. ATP + L-Aspartate <=> ADP + 4-Phospho-L-aspartate (R00480, EC 2.7.2.4). Catalysed by aspartate kinase: NHU_01205, NHU_01813.
Step 2: 4-Phospho-L-aspartate => L-Aspartate 4-semialdehyde. L-Aspartate 4-semialdehyde + Orthophosphate + NADP+ <=> 4-Phospho-L-aspartate + NADPH + H+ (R02291, EC 1.2.1.11). Catalysed by aspartate-semialdehyde dehydrogenase: asd (NHU_03937).
Step 3: L-Aspartate 4-semialdehyde <=> L-Homoserine. L-Homoserine + NAD+ <=> L-Aspartate 4-semialdehyde + NADH + H+ (R01773, EC 1.1.1.3). Catalysed by homoserine dehydrogenase: NHU_00996. Alternatively: L-Homoserine + NADP+ <=> L-Aspartate 4-semialdehyde + NADPH + H+ (R01775, EC 1.1.1.3). Catalysed by homoserine dehydrogenase: NHU_00996.
Step 4: L-Homoserine <=> O-Succinyl-L-homoserine. Succinyl-CoA + L-Homoserine <=> CoA + O-Succinyl-L-homoserine (R01777, EC 2.3.1.46). Catalysed by homoserine O-succinyltransferase/O-acetyltransferase: metA (NHU_02115).
Step 5: O-Succinyl-L-homoserine => L-Cystathionine. Reaction R03260. No gene is listed for this step.
Step 6: From the product of step 3: L-Homoserine => O-Phospho-L-homoserine. Reaction R01771. No gene is listed for this step.
Step 7: O-Phospho-L-homoserine => L-Cystathionine. Reaction R13363. No gene is listed for this step.
Step 8: L-Cystathionine => L-Homocysteine. L-Cystathionine + H2O <=> L-Homocysteine + Ammonia + Pyruvate (R01286, EC 4.4.1.13). Catalysed by cysteine-S-conjugate beta-lyase: NHU_03869.
Step 9: L-Homocysteine => L-Methionine. 5-Methyltetrahydrofolate + L-Homocysteine <=> Tetrahydrofolate + L-Methionine (R00946, EC 2.1.1.13). Catalysed by 5-methyltetrahydrofolate--homocysteine methyltransferase: metH (NHU_02168), NHU_02493, NHU_02516.

Methionine degradation (module M00035, partly present)
Step 1: L-Methionine => S-Adenosyl-L-methionine. Orthophosphate + Diphosphate + S-Adenosyl-L-methionine <=> ATP + L-Methionine + H2O (R00177, EC 2.5.1.6). Catalysed by S-adenosylmethionine synthetase: NHU_00541, NHU_01061.
Step 2: S-Adenosyl-L-methionine => S-Adenosyl-L-homocysteine. S-Adenosyl-L-methionine + DNA cytosine <=> S-Adenosyl-L-homocysteine + 5-Methylcytosine in DNA (R04858, EC 2.1.1.37). Catalysed by DNA (cytosine-5)-methyltransferase 1: NHU_00075, NHU_00459, NHU_00623, NHU_01649, NHU_03746.
Step 3: S-Adenosyl-L-homocysteine => L-Homocysteine. S-Adenosyl-L-homocysteine + H2O <=> Adenosine + L-Homocysteine (R00192, EC 3.13.2.1). Catalysed by adenosylhomocysteinase: ahcY (NHU_04073).
Step 4: L-Serine + L-Homocysteine => L-Cystathionine. Reaction R01290. No gene is listed for this step.

Further reactions
  S-Adenosyl-L-methionine => S-Adenosylmethioninamine. S-Adenosyl-L-methionine + H+ <=> S-Adenosylmethioninamine + CO2 (R00178, EC 4.1.1.50). Catalysed by S-adenosylmethionine decarboxylase: speH (NHU_02102).
  S-Adenosylmethioninamine => 5'-Methylthioadenosine. S-Adenosylmethioninamine + Putrescine <=> 5'-Methylthioadenosine + Spermidine (R01920, EC 2.5.1.16). Catalysed by spermidine synthase: speE (NHU_02104).
  5'-Methylthioadenosine => S-Methyl-5-thio-D-ribose 1-phosphate. 5'-Methylthioadenosine + Orthophosphate <=> Adenine + S-Methyl-5-thio-D-ribose 1-phosphate (R01402, EC 2.4.2.28). Catalysed by 5'-methylthioadenosine phosphorylase: NHU_01807; purine-nucleoside/S-methyl-5'-thioadenosine phosphorylase / adenosine deaminase: NHU_02873.
  S-Methyl-5-thio-D-ribose 1-phosphate <=> S-Methyl-5-thio-D-ribulose 1-phosphate (R04420, EC 5.3.1.23). Catalysed by methylthioribose-1-phosphate isomerase: NHU_01889.
  4-Methylthio-2-oxobutanoic acid => L-Methionine. 4-Methylthio-2-oxobutanoic acid + L-Glutamate <=> L-Methionine + 2-Oxoglutarate (R07396, EC 2.6.1.57). Catalysed by aromatic-amino-acid transaminase: tyrB (NHU_03890).
  Methanethiol => L-Methionine. O-Acetyl-L-homoserine + Methanethiol <=> L-Methionine + Acetate (R00651, EC 2.5.1.49). Catalysed by O-acetylhomoserine (thiol)-lyase: metY (NHU_00320).
  5'-Methylthioadenosine => 5'-S-Methyl-5'-thioinosine. 5'-Methylthioadenosine + H2O <=> 5'-S-Methyl-5'-thioinosine + Ammonia (R09660, EC 3.5.4.31). Catalysed by 5-methylthioadenosine/S-adenosylhomocysteine deaminase: NHU_03071.
  S-Adenosyl-L-methionine => N-Acyl-L-homoserine lactone + 5'-Methylthioadenosine. Acyl-[acyl-carrier protein] + S-Adenosyl-L-methionine <=> Acyl-carrier protein + 5'-Methylthioadenosine + N-Acyl-L-homoserine lactone (R08940, EC 2.3.1.184). Catalysed by acyl homoserine lactone synthase: NHU_00742.
  S-Inosyl-L-homocysteine => S-Adenosyl-L-homocysteine. S-Adenosyl-L-homocysteine + H2O <=> S-Inosyl-L-homocysteine + Ammonia (R00193, EC 3.5.4.28). Catalysed by 5-methylthioadenosine/S-adenosylhomocysteine deaminase: NHU_03071.
  L-Homoserine => O-Acetyl-L-homoserine. Acetyl-CoA + L-Homoserine <=> CoA + O-Acetyl-L-homoserine (R01776, EC 2.3.1.31). Catalysed by homoserine O-succinyltransferase/O-acetyltransferase: metA.
  O-Acetyl-L-homoserine => L-Homocysteine. O-Acetyl-L-homoserine + Hydrogen sulfide <=> L-Homocysteine + Acetate (R01287, EC 2.5.1.49). Catalysed by O-acetylhomoserine (thiol)-lyase: metY.
  O-Acetyl-L-homoserine => L-Homocysteine. O-Acetyl-L-homoserine + Thiosulfate + Thioredoxin + H+ <=> L-Homocysteine + Sulfite + Thioredoxin disulfide + Acetate (R02026). Catalysed by O-acetylhomoserine (thiol)-lyase: metY.
  2-Oxobutanoate <=> (S)-2-Aminobutanoate. (S)-2-Aminobutanoate + 2-Oxoglutarate <=> 2-Oxobutanoate + L-Glutamate (R10991, EC 2.6.1.42). Catalysed by branched-chain amino acid aminotransferase: NHU_00755, ilvE (NHU_03971).
  (S)-2-Aminobutanoate => gamma-L-Glutamyl-L-2-aminobutyrate. ATP + L-Glutamate + (S)-2-Aminobutanoate <=> ADP + Orthophosphate + gamma-L-Glutamyl-L-2-aminobutyrate (R10993, EC 6.3.2.2). Catalysed by glutamate---cysteine ligase: NHU_01028.
  O-Succinyl-L-homoserine => L-Homocysteine. O-Succinyl-L-homoserine + Hydrogen sulfide <=> L-Homocysteine + Succinate (R01288, EC 2.5.1.-). Catalysed by O-succinylhomoserine sulfhydrylase: metZ (NHU_00973).
  L-Cysteine <=> Pyruvate. L-Cysteine + H2O <=> Hydrogen sulfide + Pyruvate + Ammonia (R00782, EC 4.4.1.13). Catalysed by cysteine-S-conjugate beta-lyase: NHU_03869.
  3-Sulfino-L-alanine => 3-Sulfinylpyruvate. 3-Sulfino-L-alanine + 2-Oxoglutarate <=> 3-Sulfinylpyruvate + L-Glutamate (R02619, EC 2.6.1.1). Catalysed by aspartate aminotransferase: aspC (NHU_01581), NHU_04418.
  Mercaptopyruvate => 3-Mercaptolactate. 3-Mercaptolactate + NAD+ <=> Mercaptopyruvate + NADH + H+ (R03104, EC 1.1.1.27). Catalysed by L-lactate dehydrogenase: ldh (NHU_01200), NHU_01366.
  Mercaptopyruvate => Pyruvate. Mercaptopyruvate + Thioredoxin <=> Hydrogen sulfide + Pyruvate + Thioredoxin disulfide (R03105, EC 2.8.1.2). Catalysed by thiosulfate/3-mercaptopyruvate sulfurtransferase: NHU_02505, NHU_03889.
  L-Cysteine <=> Mercaptopyruvate. L-Cysteine + 2-Oxoglutarate <=> Mercaptopyruvate + Glutamate (R00896, EC 2.6.1.1). Catalysed by aspartate aminotransferase: aspC, NHU_04418.
  L-Cysteate <=> 3-Sulfopyruvate. L-Cysteate + 2-Oxoglutarate <=> 3-Sulfopyruvate + L-Glutamate (R02433, EC 2.6.1.1). Catalysed by aspartate aminotransferase: aspC, NHU_04418.
  L-Cystine => Thiocysteine. L-Cystine + H2O <=> Pyruvate + Ammonia + Thiocysteine (R02408, EC 4.4.1.13). Catalysed by cysteine-S-conjugate beta-lyase: NHU_03869.
  L-Serine => Dehydroalanine. L-Serine <=> Dehydroalanine + H2O (R00590, EC 4.3.1.17). Catalysed by L-serine dehydratase: NHU_03164.
  O-Phospho-L-serine <=> 3-Phosphonooxypyruvate. O-Phospho-L-serine + 2-Oxoglutarate <=> 3-Phosphonooxypyruvate + L-Glutamate (R04173, EC 2.6.1.52). Catalysed by phosphoserine aminotransferase: NHU_03830.
  3-Phosphonooxypyruvate <=> 3-Phospho-D-glycerate. 3-Phospho-D-glycerate + NAD+ <=> 3-Phosphonooxypyruvate + NADH + H+ (R01513, EC 1.1.1.95). Catalysed by D-3-phosphoglycerate dehydrogenase / 2-oxoglutarate reductase: NHU_00394, serA (NHU_03829).
  O-Phospho-L-serine => L-Cysteine. O-Phospho-L-serine + Hydrogen sulfide <=> L-Cysteine + Orthophosphate (R07274, EC 2.5.1.47). Catalysed by cysteine synthase: NHU_02555, cysK.
  L-Methionine S-oxide => L-Methionine. L-Methionine + Thioredoxin disulfide + H2O <=> L-Methionine S-oxide + Thioredoxin (R02025, EC 1.8.4.14). Catalysed by L-methionine (R)-S-oxide reductase: NHU_03637.
  (S)-3-Sulfolactate <=> 3-Sulfopyruvate. (S)-3-Sulfolactate + NAD+ <=> 3-Sulfopyruvate + NADH + H+ (R05693, EC 1.1.1.310). Catalysed by (S)-sulfolactate dehydrogenase: NHU_04238.
  (2R)-3-Sulfolactate <=> 3-Sulfopyruvate. (2R)-3-Sulfolactate + NAD+ <=> 3-Sulfopyruvate + NADH + H+ (R07136, EC 1.1.1.37). Catalysed by malate dehydrogenase: mdh (NHU_00721).
  (2R)-3-Sulfolactate <=> 3-Sulfopyruvate. (2R)-3-Sulfolactate + NADP+ <=> 3-Sulfopyruvate + NADPH + H+ (R07137, EC 1.1.1.338). Catalysed by (2R)-3-sulfolactate dehydrogenase (NADP+): NHU_04237.
  (2R)-3-Sulfolactate => HSO3- + Pyruvate. (2R)-3-Sulfolactate <=> Pyruvate + HSO3- (R07633, EC 4.4.1.24). Catalysed by (2R)-sulfolactate sulfo-lyase subunit alpha: NHU_04240; (2R)-sulfolactate sulfo-lyase subunit beta: NHU_04239.

Modules complete in this genome
  Cysteine biosynthesis, serine => cysteine (M00021)
